Phytohormone action > abscisic acid > biosynthesis > neoxanthin cleavage protein
Cucumis sativus, MapMan bin assignment (MapMan store resource 536)

Identifier: 11.1.1.4
Parent bin: Phytohormone action > abscisic acid > biosynthesis

Genes assigned to this bin (4):
- csav3_4g007760
- csav3_2g012080
- csav3_6g051790
- csav3_1g032340
